Chorismate biosynthesis in Sulfurimonas denitrificans DSM 1251

Class: Metabolic intermediate biosynthesis. Proteins placed by automatic annotation (unreviewed entries).

Sub-pathway: chorismate from D-erythrose 4-phosphate and phosphoenolpyruvate
Step 4 of 7: shikimate dehydrogenase (NADP(+)) (EC 1.1.1.25). Genes: aroE (Suden_1278, Q30R25)
  shikimate + NADP(+) = 3-dehydroshikimate + NADPH + H(+) [RHEA:17737]
Step 5 of 7: shikimate kinase (EC 2.7.1.71). Genes: aroK (Suden_0495, Q30TA6)
  shikimate + ATP = 3-phosphoshikimate + ADP + H(+) [RHEA:13121]
